# Zfp551
Organism: Rattus norvegicus (translated from human by orthology)
Evidence: text mining, prediction, high-throughput screens or automatic expansion of pathway diagrams; not curated as such by hand
Identifier: A0A8I6GJI1

Text-mined or predicted regulation:
1. E2f4 regulates transcription of Zfp551 [HTRIdb, PAZAR, DoRothEA confidence D; PMID 17531812]
2. Transcription factors without a cited paper, each regulates transcription of Zfp551: Ets1, Fos [PAZAR, DoRothEA confidence D]; Setdb1 [ENCODE-proximal]